Starch and sucrose metabolism in Paeniclostridium sordellii W2967
Subsystem of AGORA2 Paeniclostridium sordellii W2967, a genome-scale metabolic model of Paeniclostridium sordellii W2967, version 2.01. It holds 4 reactions and 5 genes.
Reactions are grouped by the subsystem they have in other AGORA2 strains.

reaction | equation | compartment | EC | gene rule | PMID
GLCS1: glycogen synthase (ADPGlc) | ADP alpha-D-glucoside(2-) → ADP + Glycogen + H+ | cytoplasm | 2.4.1.21 | Paeniclostridium_sordellii_W2967__.RAST.CDS.2933 | -
GLCP: glycogen phosphorylase | Glycogen + phosphate → D-Glucose 1-phosphate | cytoplasm | - | Paeniclostridium_sordellii_W2967__.RAST.CDS.2932 | -
MALT: Alpha-Glucosidase | H2O + Maltose → 2 D-glucose | cytoplasm | 3.2.1.20 | Paeniclostridium_sordellii_W2967__.RAST.CDS.1000 | -
MALTATr: maltose O-acetyltransferase | Acetyl-CoA + Maltose ⇌ Acetyl-maltose + CoA | cytoplasm | 2.3.1.79 | Paeniclostridium_sordellii_W2967__.RAST.CDS.1090 or Paeniclostridium_sordellii_W2967__.RAST.CDS.999 | -

Genes: Paeniclostridium_sordellii_W2967__.RAST.CDS.2932, Paeniclostridium_sordellii_W2967__.RAST.CDS.2933, Paeniclostridium_sordellii_W2967__.RAST.CDS.1000, Paeniclostridium_sordellii_W2967__.RAST.CDS.1090, Paeniclostridium_sordellii_W2967__.RAST.CDS.999